Tetrahydrofolate biosynthesis in Lutibacter flavus

Class: Cofactor biosynthesis. Proteins placed by automatic annotation (unreviewed entries).

Sub-pathway: 2-amino-4-hydroxy-6-hydroxymethyl-7,8-dihydropteridine diphosphate from 7,8-dihydroneopterin triphosphate
Step 3 of 4: dihydroneopterin aldolase (EC 4.1.2.25). Genes: SAMN04488111_1467 (A0A238X1J0)
  7,8-dihydroneopterin = 6-hydroxymethyl-7,8-dihydropterin + glycolaldehyde [RHEA:10540]

Sub-pathway: 7,8-dihydrofolate from 2-amino-4-hydroxy-6-hydroxymethyl-7,8-dihydropteridine diphosphate and 4-aminobenzoate
Step 1 of 2: dihydropteroate synthase (EC 2.5.1.15). Genes: SAMN04488111_2993 (A0A238Z257)
  (7,8-dihydropterin-6-yl)methyl diphosphate + 4-aminobenzoate = 7,8-dihydropteroate + diphosphate [RHEA:19949]

Sub-pathway: 5,6,7,8-tetrahydrofolate from 7,8-dihydrofolate
Step 1 of 1: dihydrofolate reductase (EC 1.5.1.3). Genes: SAMN04488111_3243 (A0A238ZDW9)
  (6S)-5,6,7,8-tetrahydrofolate + NADP(+) = 7,8-dihydrofolate + NADPH + H(+) [RHEA:15009]

Not placed at a step:
Other members. Genes: SAMN04488111_3248 (A0A238ZE43)
